Peptidoglycan biosynthesis in Herbidospora solisilvae

Class: Cell wall biogenesis. Proteins placed by automatic annotation (unreviewed entries).

Member: D-alanine--D-alanine ligase (EC 6.3.2.4). Genes: ddl (GT755_23845, A0A7C9J4T3), ddl (GT755_16920, A0A7C9MXT8)
  2 D-alanine + ATP = D-alanyl-D-alanine + ADP + phosphate + H(+) [RHEA:11224]
Member: UDP-N-acetylmuramate dehydrogenase (EC 1.3.1.98). Genes: murB (GT755_26410, A0A7C9JF97)
  UDP-N-acetyl-alpha-D-muramate + NADP(+) = UDP-N-acetyl-3-O-(1-carboxyvinyl)-alpha-D-glucosamine + NADPH + H(+) [RHEA:12248]
Member: glutamate racemase (EC 5.1.1.3). Genes: murI (GT755_20750, A0A7C9N2Y5)
  L-glutamate = D-glutamate [RHEA:12813]
Member: UDP-N-acetylmuramoyl-L-alanine--D-glutamate ligase (EC 6.3.2.9). Genes: murD (GT755_13370, A0A7C9N6Z6)
  UDP-N-acetyl-alpha-D-muramoyl-L-alanine + D-glutamate + ATP = UDP-N-acetyl-alpha-D-muramoyl-L-alanyl-D-glutamate + ADP + phosphate + H(+) [RHEA:16429]
Member: UDP-N-acetylglucosamine 1-carboxyvinyltransferase (EC 2.5.1.7). Genes: murA (GT755_05725, A0A7C9J0V4), murA (GT755_11660, A0A7C9JTD6)
  phosphoenolpyruvate + UDP-N-acetyl-alpha-D-glucosamine = UDP-N-acetyl-3-O-(1-carboxyvinyl)-alpha-D-glucosamine + phosphate [RHEA:18681]
Member: UDP-N-acetylmuramate--L-alanine ligase (EC 6.3.2.8). Genes: murC (GT755_13355, A0A7C9N062)
  UDP-N-acetyl-alpha-D-muramate + L-alanine + ATP = UDP-N-acetyl-alpha-D-muramoyl-L-alanine + ADP + phosphate + H(+) [RHEA:23372]
Member: UDP-N-acetylmuramoyl-L-alanyl-D-glutamate--2,6-diaminopimelate ligase (EC 6.3.2.13). Genes: murE (GT755_13385, A0A7C9NN50)
  UDP-N-acetyl-alpha-D-muramoyl-L-alanyl-D-glutamate + meso-2,6-diaminopimelate + ATP = UDP-N-acetyl-alpha-D-muramoyl-L-alanyl-gamma-D-glutamyl-meso-2,6-diaminopimelate + ADP + phosphate + H(+) [RHEA:23676]
Member: UDP-N-acetylmuramoyl-tripeptide--D-alanyl-D-alanine ligase (EC 6.3.2.10). Genes: murF (GT755_13380, A0A7C9NED1)
  D-alanyl-D-alanine + UDP-N-acetyl-alpha-D-muramoyl-L-alanyl-gamma-D-glutamyl-meso-2,6-diaminopimelate + ATP = UDP-N-acetyl-alpha-D-muramoyl-L-alanyl-gamma-D-glutamyl-meso-2,6-diaminopimeloyl-D-alanyl-D-alanine + ADP + phosphate + H(+) [RHEA:28374]
Member: phospho-N-acetylmuramoyl-pentapeptide-transferase (EC 2.7.8.13). Genes: mraY (GT755_13375, A0A7C9N2V3)
  UDP-N-acetyl-alpha-D-muramoyl-L-alanyl-gamma-D-glutamyl-meso-2,6-diaminopimeloyl-D-alanyl-D-alanine + di-trans,octa-cis-undecaprenyl phosphate = di-trans,octa-cis-undecaprenyl diphospho-N-acetyl-alpha-D-muramoyl-L-alanyl-D-glutamyl-meso-2,6-diaminopimeloyl-D-alanyl-D-alanine + UMP [RHEA:28386]
Member: undecaprenyldiphospho-muramoylpentapeptide beta-N-acetylglucosaminyltransferase (EC 2.4.1.227). Genes: murG (GT755_18525, A0A7C9J4M0), murG (GT755_13360, A0A7C9MWY0)
  di-trans,octa-cis-undecaprenyl diphospho-N-acetyl-alpha-D-muramoyl-L-alanyl-D-glutamyl-meso-2,6-diaminopimeloyl-D-alanyl-D-alanine + UDP-N-acetyl-alpha-D-glucosamine = di-trans,octa-cis-undecaprenyl diphospho-[N-acetyl-alpha-D-glucosaminyl-(1->4)]-N-acetyl-alpha-D-muramoyl-L-alanyl-D-glutamyl-meso-2,6-diaminopimeloyl-D-alanyl-D-alanine + UDP + H(+) [RHEA:31227]
Member: lipid II isoglutaminyl synthase (glutamine-hydrolyzing) (EC 6.3.5.13); glutaminase (EC 3.5.1.2). Genes: gatD (GT755_27420, A0A7C9JFI3)
  beta-D-GlcNAc-(1->4)-Mur2Ac(oyl-L-Ala-gamma-D-Glu-L-Lys-D-Ala-D-Ala)-di-trans,octa-cis-undecaprenyl diphosphate + L-glutamine + ATP + H2O = beta-D-GlcNAc-(1->4)-Mur2Ac(oyl-L-Ala-D-isoglutaminyl-L-Lys-D-Ala-D-Ala)-di-trans,octa-cis-undecaprenyl diphosphate + L-glutamate + ADP + phosphate + H(+) [RHEA:57928]
  L-glutamine + H2O = L-glutamate + NH4(+) [RHEA:15889]
Member: lipid II isoglutaminyl synthase (glutamine-hydrolyzing) (EC 6.3.5.13). Genes: murT (GT755_27415, A0A7C9J6V3)
  beta-D-GlcNAc-(1->4)-Mur2Ac(oyl-L-Ala-gamma-D-Glu-L-Lys-D-Ala-D-Ala)-di-trans,octa-cis-undecaprenyl diphosphate + L-glutamine + ATP + H2O = beta-D-GlcNAc-(1->4)-Mur2Ac(oyl-L-Ala-D-isoglutaminyl-L-Lys-D-Ala-D-Ala)-di-trans,octa-cis-undecaprenyl diphosphate + L-glutamate + ADP + phosphate + H(+) [RHEA:57928]
  beta-D-GlcNAc-(1->4)-Mur2Ac(oyl-L-Ala-gamma-D-O-P-Glu-L-Lys-D-Ala-D-Ala)-di-trans,octa-cis-undecaprenyl diphosphate + NH4(+) = beta-D-GlcNAc-(1->4)-Mur2Ac(oyl-L-Ala-D-isoglutaminyl-L-Lys-D-Ala-D-Ala)-di-trans,octa-cis-undecaprenyl diphosphate + phosphate + H(+) [RHEA:57932]
  beta-D-GlcNAc-(1->4)-Mur2Ac(oyl-L-Ala-gamma-D-Glu-L-Lys-D-Ala-D-Ala)-di-trans,octa-cis-undecaprenyl diphosphate + ATP = beta-D-GlcNAc-(1->4)-Mur2Ac(oyl-L-Ala-gamma-D-O-P-Glu-L-Lys-D-Ala-D-Ala)-di-trans,octa-cis-undecaprenyl diphosphate + ADP [RHEA:59488]
Other members. Genes: GT755_18865 (A0A7C9J3K4), GT755_19685 (A0A7C9J3T4), GT755_33110 (A0A7C9J755), GT755_13720 (A0A7C9JCA2), GT755_14130 (A0A7C9JE28), murJ (GT755_16960, A0A7C9JV76), GT755_05255 (A0A7C9N0W3), GT755_00475 (A0A7C9N4U0)
